AGORA2 Bacillus subtilis ERR2221132: Pyrimidine catabolism
Organism: Bacillus subtilis ERR2221132
11 reactions and 6 genes.

1. DCMP Deaminase (DCMPDA), EC 3.5.4.12
   dCMP + H2O + H+ <=> dUMP + Ammonium  (cytosol)
   Genes: ERR2221132.contigs.RAST.CDS.3201

2. 5-Nucleotidase (dUMP) (NTD1), EC 3.1.3.5, 3.1.3.89
   dUMP + H2O => Deoxyuridine + phosphate  (cytosol)
   Genes: ERR2221132.contigs.RAST.CDS.1315 or ERR2221132.contigs.RAST.CDS.1177

3. DUTP Diphosphatase (DUTPDP), EC 3.6.1.-, 3.6.1.23, 3.6.1.9
   dUTP + H2O => dUMP + H+ + Diphosphate  (cytosol)
   Genes: ERR2221132.contigs.RAST.CDS.383

4. 5-Nucleotidase (UMP) (NTD2), EC 3.1.3.5
   H2O + UMP => phosphate + Uridine  (cytosol)
   Genes: ERR2221132.contigs.RAST.CDS.1177 or ERR2221132.contigs.RAST.CDS.1315

5. Pyrimidine-Nucleoside Phosphorylase (Uracil) (PYNP2r), EC 2.4.2.2, 2.4.2.3
   phosphate + Uridine <=> alpha-D-Ribose 1-phosphate + uracil  (cytosol)
   Genes: ERR2221132.contigs.RAST.CDS.2301

6. pyrimidine nucleoside phosphorylase cytosine (PYNP1r), EC 2.4.2.2
   cytosine + alpha-D-Ribose 1-phosphate <=> Cytidine + phosphate  (cytosol)
   Genes: ERR2221132.contigs.RAST.CDS.2301

7. Cytidine Deaminase (CYTD), EC 3.5.4.5
   Cytidine + H2O + H+ => Ammonium + Uridine  (cytosol)
   Genes: ERR2221132.contigs.RAST.CDS.3170

8. 5-Nucleotidase (dCMP) (NTD3), EC 3.1.3.5, 3.1.3.89
   dCMP + H2O => Deoxycytidine + phosphate  (cytosol)
   Genes: ERR2221132.contigs.RAST.CDS.1177 or ERR2221132.contigs.RAST.CDS.1315

9. Deoxycytidine Deaminase (DCYTD), EC 3.5.4.5
   Deoxycytidine + H2O + H+ => Deoxyuridine + Ammonium  (cytosol)
   Genes: ERR2221132.contigs.RAST.CDS.3170

10. 5-Nucleotidase (CMP) (NTD4), EC 3.1.3.5, 3.1.3.91
   CMP + H2O => Cytidine + phosphate  (cytosol)
   Genes: ERR2221132.contigs.RAST.CDS.1315 or ERR2221132.contigs.RAST.CDS.1177

11. 5-Nucleotidase (dTMP) (NTD5), EC 3.1.3.35, 3.1.3.5, 3.1.3.89
   dTMP + H2O => phosphate + Thymidine  (cytosol)
   Genes: ERR2221132.contigs.RAST.CDS.1315 or ERR2221132.contigs.RAST.CDS.1177